EMBL GEMs Streptomyces sulphureus DSM 40104: Lysine metabolism
Organism: Streptomyces sulphureus DSM 40104
6 reactions and 7 genes.
The model file names no subsystems; reactions are grouped by the subsystem or pathway that their identifiers have in BiGG, VMH, KEGG or MetaCyc, so a group may be only a fragment of its pathway.

reaction | equation | compartment | EC | gene rule | PMID
LYSMO: Lysine oxygenase | L-Lysine + O2 → CO2 + H+ + H2O + 5-Aminopentanamide | cytosol | 1.13.12.2 | - | -
APENTAMAH | H2O + 5-Aminopentanamide → 5-Aminopentanoate + Ammonia | cytosol | 3.5.1.30 | WP_019547352.1 | -
APTNAT: 5-aminopentanoate:2-oxoglutarate aminotransferase | 2-Oxoglutarate + 5-Aminopentanoate ⇌ L-Glutamate + 5-Oxopentanoate | cytosol | 2.6.1.48 | WP_019544429.1 | -
OXPTNDH: Glutarate-semialdehyde:NAD+ oxidoreductase | H2O + Nicotinamide adenine dinucleotide + 5-Oxopentanoate → 2 H+ + Nicotinamide adenine dinucleotide - reduced + Glutarate | cytosol | 1.2.1.20 | WP_016909527.1 or WP_019544891.1 or WP_019546028.1 or WP_019546036.1 | -
GLCOAS: Glutaryl-CoA synthetase | ATP + Coenzyme A + Glutarate → ADP + Phosphate + Glutaryl-CoA | cytosol | 6.2.1.6 | - | -
GLUTCOADHc: Glutaryl-CoA dehydrogenase (citosol) | Flavin adenine dinucleotide oxidized + H+ + Glutaryl-CoA → Crotonoyl-CoA + CO2 + Flavin adenine dinucleotide reduced | cytosol | 1.3.99.7 | WP_019546046.1 | -